Glutamine biosynthesis in Acidianus hospitalis W1

Genome GCF_000213215.1 (Crenarchaeota); 5 of 6 orthologous groups present.

- GdhA, Glutamate dehydrogenase (COG0334; EC 1.4.1.2;EC 1.4.1.4): AHOS_RS02500 (WP_013775298.1, 420 aa)
- GlnA, Glutamine synthetase (COG0174; EC 6.3.1.2): AHOS_RS02340 (WP_013775264.1, 429 aa), AHOS_RS06565 (WP_013776071.1, 471 aa), AHOS_RS11540 (WP_048054802.1, 428 aa)
- GltB1, Glutamate synthase domain 1 (COG0067; EC 1.4.1.13): AHOS_RS06370 (WP_013776035.1, 656 aa)
- GltB2, Glutamate synthase domain 2 (COG0069; EC 1.4.1.13): AHOS_RS06375 (WP_013776036.1, 711 aa)
- GltB3, Glutamate synthase domain 3 (COG0070; EC 1.4.1.13): AHOS_RS06370 (WP_013776035.1, 656 aa)
Not found in this genome: GltD (COG0493)
